Organism: Aspergillus pseudonomiae. Proteins placed by automatic annotation (unreviewed entries).

Sub-pathway: L-glutamate 5-semialdehyde from L-glutamate
Step 2 of 2: glutamate-5-semialdehyde dehydrogenase (EC 1.2.1.41). Genes: BDV37DRAFT_32397 (A0A5N6HPV4)
  L-glutamate 5-semialdehyde + phosphate + NADP(+) = L-glutamyl 5-phosphate + NADPH + H(+) [RHEA:19541]

Sub-pathway: L-glutamate 5-semialdehyde from L-ornithine
Step 1 of 1: ornithine aminotransferase (EC 2.6.1.13). Genes: BDV37DRAFT_188849 (A0A5N7D3V5)
  a 2-oxocarboxylate + L-ornithine = L-glutamate 5-semialdehyde + an L-alpha-amino acid [RHEA:13877]

Sub-pathway: L-proline from L-glutamate 5-semialdehyde
Step 1 of 1: pyrroline-5-carboxylate reductase (EC 1.5.1.2). Genes: BDV37DRAFT_246412 (A0A5N7DEP4)
  L-proline + NADP(+) = (S)-1-pyrroline-5-carboxylate + NADPH + 2 H(+) [RHEA:14109]

Pathway: L-proline biosynthesis (amino-acid biosynthesis) in Aspergillus pseudonomiae.
